Heparin biosynthesis in Muntiacus reevesi

Class: Glycan metabolism. Proteins placed by automatic annotation (unreviewed entries).

Member: heparosan-N-sulfate-glucuronate 5-epimerase (EC 5.1.3.17). Genes: FD755_013764 (A0A5N3XPV8)
  [heparosan-N-sulfate](n) = [heparan-N-sulfate](n) [RHEA:20197]
Member: [heparan sulfate]-glucosamine N-sulfotransferase (EC 2.8.2.8). Genes: FD755_003243 (A0A5J5N6H6)
  alpha-D-glucosaminyl-[heparan sulfate](n) + 3'-phosphoadenylyl sulfate = N-sulfo-alpha-D-glucosaminyl-[heparan sulfate](n) + adenosine 3',5'-bisphosphate + 2 H(+) [RHEA:21980]
Other members. Genes: FD755_006637 (A0A5J5MWK3), FD755_019929 (A0A5N3X4X4)
